DNA replication in Cryoendolithus antarcticus

Class: Genetic information processing. Proteins placed by automatic annotation (unreviewed entries).

Member: ribonucleoside-diphosphate reductase (EC 1.17.4.1). Genes: B0A48_14967 (A0A1V8SIZ1), B0A48_11182 (A0A1V8SV01)
  a 2'-deoxyribonucleoside 5'-diphosphate + [thioredoxin]-disulfide + H2O = a ribonucleoside 5'-diphosphate + [thioredoxin]-dithiol [RHEA:23252]
